A KEGG organism pathway
Organism: Bdellovibrio bacteriopascens (Prokaryotes > Bacteria > Bdellovibrionota > Bdellovibrio)
The steps and any description are KEGG's general ones. This genome's genes are matched to them by orthology.
Only part of this genome's gene assignments is listed here.

## Reactions
  2,3,4,5-Tetrahydrodipicolinate => N-Succinyl-2-L-amino-6-oxoheptanedioate. Succinyl-CoA + 2,3,4,5-Tetrahydrodipicolinate + H2O <=> CoA + N-Succinyl-2-L-amino-6-oxoheptanedioate (R04365, EC 2.3.1.117). Catalysed by 2,3,4,5-tetrahydropyridine-2,6-dicarboxylate N-succinyltransferase: QJS83_10220.

This pathway is Lysine biosynthesis - Bdellovibrio bacteriopascens.
KEGG pathway bdv00300
Class: Metabolism > Amino acid metabolism
